# External stimuli response > toxic compounds > arsenic > glutathione-mediated detoxification > class lambda glutathione S-transferase

Organism: Cardamine hirsuta
Source: MapMan bin assignment (PLAZA 5.0)

Genes assigned to this bin (3):
- CARHR165060
- CARHR210570
- CARHR210600

Identifier: 26.7.2.3.2
Parent bin: External stimuli response > toxic compounds > arsenic > glutathione-mediated detoxification
